A KEGG organism pathway
Organism: Phosphitispora sp. TUW77 (Prokaryotes > Bacteria > Clostridia > Phosphitispora)
Derived from the reference map by orthology, which does not show that the pathway is active here.
Only part of this genome's gene assignments is listed here.

[Genes]
rpoB (ABFY19_00995): DNA-directed RNA polymerase subunit beta [K03043; EC 2.7.7.6]
rpoC (ABFY19_01000): DNA-directed RNA polymerase subunit beta' [K03046; EC 2.7.7.6]
rpoZ (ABFY19_09895): DNA-directed RNA polymerase subunit omega [K03060; EC 2.7.7.6]

Name of this pathway: RNA polymerase - Phosphitispora sp. TUW77
KEGG pathway phos03020
Class: Genetic Information Processing > Transcription
